N-acetylneuraminate degradation in Bifidobacterium leontopitheci

Class: Amino-sugar metabolism. Proteins placed by automatic annotation (unreviewed entries).

Sub-pathway: D-fructose 6-phosphate from N-acetylneuraminate
Step 5 of 5: glucosamine-6-phosphate deaminase (EC 3.5.99.6). Genes: nagB (F7D09_0009, A0A6I1GI42)
  alpha-D-glucosamine 6-phosphate + H2O = beta-D-fructose 6-phosphate + NH4(+) [RHEA:12172]
